Amino acid metabolism > biosynthesis > shikimate family > phenylalanine and tyrosine > prephenate aminotransferase (PPA-AT)
Punica granatum, MapMan bin assignment (PLAZA 5.0)

Identifier: 4.1.5.2.2
Parent bin: Amino acid metabolism > biosynthesis > shikimate family > phenylalanine and tyrosine

Genes assigned to this bin (1):
- PGR004G1268
